Heme O biosynthesis in Actinoplanes awajinensis subsp. mycoplanecinus

Class: Porphyrin-containing compound metabolism. Proteins placed by automatic annotation (unreviewed entries).

Sub-pathway: heme O from protoheme
Step 1 of 1: heme o synthase (EC 2.5.1.141). Genes: ctaB (ADL15_41660, A0A101JDM2)
  heme b + (2E,6E)-farnesyl diphosphate + H2O = Fe(II)-heme o + diphosphate [RHEA:28070]
